Organism: Solanum lycopersicum
Source: PlantRegMap
Method: promoter scan with the factor's binding motif, no further support

Genes with the motif in their promoter (548):
ABCG62, ABCG7, ACO4, AGO3, BTF3, C5-SD, Det1, DNApolalpha, Eix1, ERF-A5, ERF-B12, ERF-C8, FTA, FtsZ1, GLX1, GolS-1, MLO, MSRA5, MTS1, NHX2, PRK3, PRO1, psbS, RPL37, SAP10,
SlCYP82U1, Solyc00g006470.1, Solyc00g007290.1, Solyc00g007990.1, Solyc00g008080.1, Solyc00g014800.1, Solyc00g023470.1, Solyc00g029190.2, Solyc00g031700.1, Solyc00g033860.1, Solyc00g039290.1, Solyc00g040290.1, Solyc00g040390.1, Solyc00g126440.1, Solyc00g178340.1, Solyc00g199960.1, Solyc00g280110.1, Solyc01g005680.2, Solyc01g006160.2, Solyc01g006560.2, Solyc01g006720.2, Solyc01g008000.2, Solyc01g008890.2, Solyc01g009360.1, Solyc01g009510.1,
Solyc01g009680.2, Solyc01g009760.2, Solyc01g010660.2, Solyc01g010960.1, Solyc01g011150.1, Solyc01g011170.1, Solyc01g011230.2, Solyc01g013770.1, Solyc01g016860.1, Solyc01g016990.1, Solyc01g017810.1, Solyc01g017830.1, Solyc01g017980.1, Solyc01g021660.1, Solyc01g034120.2, Solyc01g050050.1, Solyc01g056760.2, Solyc01g056800.1, Solyc01g058290.1, Solyc01g060480.1, Solyc01g066140.1, Solyc01g066900.2, Solyc01g067040.1, Solyc01g067340.1, Solyc01g068070.2,
Solyc01g080830.2, Solyc01g095200.2, Solyc01g096180.2, Solyc01g096560.1, Solyc01g097170.2, Solyc01g098530.2, Solyc01g098720.2, Solyc01g099690.2, Solyc01g100700.2, Solyc01g100910.2, Solyc01g101110.2, Solyc01g102920.2, Solyc01g103200.2, Solyc01g103740.2, Solyc01g104090.2, Solyc01g104610.1, Solyc01g104870.2, Solyc01g104990.2, Solyc01g105160.2, Solyc01g105400.2, Solyc01g105530.2, Solyc01g106920.2, Solyc01g107290.2, Solyc01g108660.2, Solyc01g109180.2,
Solyc01g109890.2, Solyc01g111080.2, Solyc01g111550.2, Solyc02g005570.1, Solyc02g014540.1, Solyc02g021320.1, Solyc02g031760.1, Solyc02g032620.1, Solyc02g032710.1, Solyc02g033040.2, Solyc02g036160.1, Solyc02g036340.2, Solyc02g038640.1, Solyc02g043950.1, Solyc02g064760.1, Solyc02g065780.1, Solyc02g066870.1, Solyc02g066940.2, Solyc02g068020.1, Solyc02g068290.1, Solyc02g068470.1, Solyc02g068600.2, Solyc02g069640.2, Solyc02g070220.2, Solyc02g070830.1,
Solyc02g071920.2, Solyc02g072230.2, Solyc02g072330.1, Solyc02g077450.2, Solyc02g077960.1, Solyc02g077990.2, Solyc02g078010.2, Solyc02g078980.2, Solyc02g079010.2, Solyc02g079130.2, Solyc02g079710.2, Solyc02g080300.2, Solyc02g080790.2, Solyc02g081320.2, Solyc02g081780.1, Solyc02g082660.2, Solyc02g083470.2, Solyc02g083510.2, Solyc02g084190.1, Solyc02g084520.2, Solyc02g084840.2, Solyc02g085960.1, Solyc02g085970.1, Solyc02g086010.1, Solyc02g086720.1,
Solyc02g086730.1, Solyc02g088940.2, Solyc02g089250.2, Solyc02g089360.2, Solyc02g091260.1, Solyc02g092270.2, Solyc02g092710.2, Solyc02g093310.2, Solyc02g093460.2, Solyc02g094270.1, Solyc03g005880.2, Solyc03g006050.2, Solyc03g007750.2, Solyc03g013020.1, Solyc03g013290.1, Solyc03g013350.1, Solyc03g019800.2, Solyc03g025210.2, Solyc03g025520.2, Solyc03g026210.2, Solyc03g031900.1, Solyc03g032070.2, Solyc03g033840.2, Solyc03g044070.1, Solyc03g044310.1,
Solyc03g044390.1, Solyc03g058550.1, Solyc03g058870.1, Solyc03g062820.1, Solyc03g065060.1, Solyc03g071750.2, Solyc03g071770.1, Solyc03g078350.2, Solyc03g078620.1, Solyc03g082890.2, Solyc03g083280.2, Solyc03g093300.2, Solyc03g095830.1, Solyc03g095880.1, Solyc03g096550.2, Solyc03g096940.2, Solyc03g098100.2, Solyc03g098600.2, Solyc03g111800.2, Solyc03g112010.2, Solyc03g112190.2, Solyc03g112500.2, Solyc03g112770.2, Solyc03g114070.2, Solyc03g114120.2,
Solyc03g114270.1, Solyc03g114430.1, Solyc03g114730.2, Solyc03g115240.2, Solyc03g115810.2, Solyc03g116110.2, Solyc03g117060.2, Solyc03g117080.2, Solyc03g117660.2, Solyc03g117750.2, Solyc03g118240.2, Solyc03g120260.2, Solyc03g120800.2, Solyc03g120920.1, Solyc03g121910.1, Solyc04g005930.1, Solyc04g007020.2, Solyc04g007760.2, Solyc04g007770.2, Solyc04g007780.2, Solyc04g008780.2, Solyc04g010020.2, Solyc04g011790.1, Solyc04g011800.1, Solyc04g011810.1,
Solyc04g014240.1, Solyc04g015230.1, Solyc04g017640.1, Solyc04g017950.1, Solyc04g018170.1, Solyc04g026280.2, Solyc04g028590.1, Solyc04g049170.1, Solyc04g049430.1, Solyc04g049440.1, Solyc04g050030.1, Solyc04g050170.2, Solyc04g051540.2, Solyc04g055030.1, Solyc04g058090.2, Solyc04g064600.1, Solyc04g071190.1, Solyc04g072540.2, Solyc04g074480.2, Solyc04g076290.2, Solyc04g076670.2, Solyc04g077310.2, Solyc04g079010.1, Solyc04g079080.2, Solyc04g079760.2,
Solyc04g080990.1, Solyc04g081830.1, Solyc04g082610.2, Solyc05g006100.2, Solyc05g006270.1, Solyc05g007260.2, Solyc05g007280.2, Solyc05g009490.2, Solyc05g010410.1, Solyc05g012390.2, Solyc05g015130.1, Solyc05g016210.1, Solyc05g016490.1, Solyc05g016680.1, Solyc05g018000.1, Solyc05g018240.2, Solyc05g025540.1, Solyc05g032680.2, Solyc05g041430.2, Solyc05g042160.1, Solyc05g047590.2, Solyc05g051110.1, Solyc05g051130.1, Solyc05g051350.1, Solyc05g051760.2,
Solyc05g052720.1, Solyc05g053230.2, Solyc05g054100.2, Solyc05g054310.2, Solyc05g055010.2, Solyc05g055920.2, Solyc05g056100.2, Solyc06g005930.1, Solyc06g007340.2, Solyc06g008540.1, Solyc06g009090.1, Solyc06g009980.1, Solyc06g010020.1, Solyc06g010090.1, Solyc06g011310.1, Solyc06g033760.1, Solyc06g033770.1, Solyc06g034030.2, Solyc06g034230.1, Solyc06g036000.2, Solyc06g036020.1, Solyc06g036520.1, Solyc06g036810.1, Solyc06g042980.2, Solyc06g043180.1,
Solyc06g048430.2, Solyc06g048510.2, Solyc06g048860.1, Solyc06g051330.1, Solyc06g052000.1, Solyc06g053220.2, Solyc06g053490.2, Solyc06g054260.1, Solyc06g054570.1, Solyc06g059720.2, Solyc06g061060.1, Solyc06g062630.2, Solyc06g063020.2, Solyc06g065830.1, Solyc06g066080.1, Solyc06g066860.1, Solyc06g067940.2, Solyc06g068710.2, Solyc06g069070.1, Solyc06g069310.2, Solyc06g070910.2, Solyc06g071210.2, Solyc06g072490.2, Solyc06g072720.2, Solyc06g073860.1,
Solyc06g074700.2, Solyc06g075820.1, Solyc06g076760.1, Solyc06g076860.2, Solyc06g082660.2, Solyc06g084140.2, Solyc06g084250.2, Solyc07g005250.1, Solyc07g005300.1, Solyc07g006930.1, Solyc07g007010.1, Solyc07g007420.2, Solyc07g008640.1, Solyc07g008770.2, Solyc07g009400.1, Solyc07g016030.1, Solyc07g017950.2, Solyc07g018060.1, Solyc07g020750.1, Solyc07g021510.1, Solyc07g026560.1, Solyc07g026710.1, Solyc07g026750.1, Solyc07g026870.1, Solyc07g039640.1,
Solyc07g040820.1, Solyc07g040970.1, Solyc07g041100.1, Solyc07g041680.1, Solyc07g042150.2, Solyc07g042350.1, Solyc07g042850.2, Solyc07g043570.2, Solyc07g043680.2, Solyc07g045050.2, Solyc07g045260.1, Solyc07g047800.2, Solyc07g049640.2, Solyc07g052460.2, Solyc07g053190.2, Solyc07g055190.2, Solyc07g055380.1, Solyc07g055610.1, Solyc07g055800.2, Solyc07g061970.2, Solyc07g063240.2, Solyc07g065040.2, Solyc07g066470.2, Solyc07g066670.2, Solyc08g006060.2,
Solyc08g006080.1, Solyc08g006090.2, Solyc08g006850.2, Solyc08g006900.2, Solyc08g008140.2, Solyc08g015830.1, Solyc08g016020.2, Solyc08g016750.2, Solyc08g028730.1, Solyc08g029040.1, Solyc08g029250.1, Solyc08g041850.2, Solyc08g041940.1, Solyc08g048250.2, Solyc08g061240.1, Solyc08g062020.1, Solyc08g062410.1, Solyc08g062420.2, Solyc08g066910.1, Solyc08g074850.1, Solyc08g076340.2, Solyc08g077160.1, Solyc08g078430.2, Solyc08g078580.1, Solyc08g079620.2,
Solyc08g080240.2, Solyc08g080740.2, Solyc08g080930.1, Solyc08g081380.2, Solyc09g009950.2, Solyc09g010790.1, Solyc09g010830.2, Solyc09g011000.2, Solyc09g012040.1, Solyc09g014750.1, Solyc09g018650.2, Solyc09g025210.2, Solyc09g030400.1, Solyc09g037140.1, Solyc09g042760.1, Solyc09g057770.1, Solyc09g057780.1, Solyc09g059360.1, Solyc09g061340.1, Solyc09g061880.1, Solyc09g064450.2, Solyc09g072710.2, Solyc09g072730.1, Solyc09g074060.2, Solyc09g082360.2,
Solyc09g082680.2, Solyc09g084450.2, Solyc09g089910.1, Solyc09g090490.1, Solyc09g092050.2, Solyc09g097810.2, Solyc09g097840.1, Solyc09g098380.1, Solyc10g005330.2, Solyc10g005570.1, Solyc10g005630.2, Solyc10g006160.1, Solyc10g006940.1, Solyc10g007440.2, Solyc10g008170.2, Solyc10g008800.2, Solyc10g009090.2, Solyc10g009220.2, Solyc10g037870.1, Solyc10g044770.1, Solyc10g045220.1, Solyc10g046830.1, Solyc10g049300.1, Solyc10g050130.1, Solyc10g050160.1,
Solyc10g050530.1, Solyc10g050590.1, Solyc10g051320.1, Solyc10g051410.1, Solyc10g055770.1, Solyc10g062110.1, Solyc10g062120.1, Solyc10g074870.1, Solyc10g075120.1, Solyc10g076870.1, Solyc10g079360.1, Solyc10g080070.1, Solyc10g080220.1, Solyc10g080600.1, Solyc10g083390.1, Solyc10g083450.1, Solyc10g083650.1, Solyc10g085960.1, Solyc10g086010.1, Solyc10g086080.1, Solyc11g005120.1, Solyc11g005310.1, Solyc11g006320.1, Solyc11g006390.1, Solyc11g006950.1,
Solyc11g007350.1, Solyc11g008950.1, Solyc11g010940.1, Solyc11g011350.1, Solyc11g012030.1, Solyc11g012040.1, Solyc11g013730.1, Solyc11g017280.1, Solyc11g018640.1, Solyc11g018700.1, Solyc11g018720.1, Solyc11g020080.1, Solyc11g030820.1, Solyc11g039390.1, Solyc11g039440.1, Solyc11g039870.1, Solyc11g039890.1, Solyc11g040160.1, Solyc11g043040.1, Solyc11g045390.1, Solyc11g056540.1, Solyc11g056550.1, Solyc11g056600.1, Solyc11g064820.1, Solyc11g065310.1,
Solyc11g066590.1, Solyc11g069070.1, Solyc11g069200.1, Solyc11g071510.1, Solyc11g073230.1, Solyc12g005430.1, Solyc12g005460.1, Solyc12g006940.1, Solyc12g009340.1, Solyc12g009670.1, Solyc12g010280.1, Solyc12g016080.1, Solyc12g016120.1, Solyc12g017730.1, Solyc12g017780.1, Solyc12g017800.1, Solyc12g019140.1, Solyc12g019450.1, Solyc12g019570.1, Solyc12g019590.1, Solyc12g019780.1, Solyc12g021200.1, Solyc12g021210.1, Solyc12g027820.1, Solyc12g036740.1,
Solyc12g038500.1, Solyc12g040810.1, Solyc12g042870.1, Solyc12g049120.1, Solyc12g062840.1, Solyc12g070120.1, Solyc12g070160.1, Solyc12g087790.1, Solyc12g087930.1, Solyc12g088140.1, Solyc12g088350.1, Solyc12g088810.1, Solyc12g089260.1, Solyc12g096080.1, Solyc12g096390.1, Solyc12g096410.1, Solyc12g096640.1, Solyc12g096840.1, Solyc12g098530.1, Solyc12g098990.1, Solyc12g099720.1, Solyc12g099890.1, TDR6

Regulon: Solyc02g094460.1 targets
